MapMan bin: Protein homeostasis > proteolysis > cysteine-type peptidase activities > C1-class protease (Papain)
Species: Musa acuminata
Database: MapMan bin assignment (PLAZA 5.0)
Identifier: 19.4.1.1
Parent bin: Protein homeostasis > proteolysis > cysteine-type peptidase activities

Genes assigned to this bin (27):
Ma10_g09980, Ma01_g09230, Ma04_g18250, Ma08_g12310, Ma11_g14810, Ma08_g05950, Ma02_g06870, Ma04_g21240, Ma04_g06160, Ma03_g00910, Ma00_g02960, Ma03_g03550, Ma08_g03240, Ma03_g11440, Ma06_g22420, Ma01_g00500, Ma09_g15470, Ma06_g29750, Ma03_g25940, Ma01_g15310, Ma03_g17740, Ma04_g26900, Ma08_g03260, Ma04_g39440, Ma06_g28650,
Ma04_g12910, Ma02_g02800
